Organism: Coffea canephora
Source: MapMan bin assignment (PLAZA 5.0)

Movement (6):
Cc07_g13320, Cc01_g17850, Cc09_g02880, Cc02_g24220, Cc11_g06990, Cc03_g06270

Tobamovirus multiplication (7):
Cc02_g21500, Cc07_g07120, Cc07_g13360, Cc08_g02110, Cc08_g02310, Cc09_g01860, Cc11_g03250

Infection (2):
Cc02_g10580, Cc10_g03010

MapMan bin: External stimuli response > virus
Identifier: 26.11
Parent bin: External stimuli response
Child terms with annotated genes: External stimuli response > virus > virus movement (6); External stimuli response > virus > tobamovirus multiplication (7); External stimuli response > virus > virus infection (2)
